Protein biosynthesis > mRNA quality control > Exon Junction complex (EJC) > core components
Setaria italica, MapMan bin assignment (PLAZA 5.0)

Identifier: 17.3.1.1
Parent bin: Protein biosynthesis > mRNA quality control > Exon Junction complex (EJC)
Child terms with annotated genes: Protein biosynthesis > mRNA quality control > Exon Junction complex (EJC) > core components > helicase component eIF4A3 (1); Protein biosynthesis > mRNA quality control > Exon Junction complex (EJC) > core components > component Magoh (2); Protein biosynthesis > mRNA quality control > Exon Junction complex (EJC) > core components > component Y14 (3); Protein biosynthesis > mRNA quality control > Exon Junction complex (EJC) > core components > component CASC3 (3)

Protein biosynthesis > mRNA quality control > Exon Junction complex (EJC) > core components > helicase component eIF4A3 (1):
- Seita.1G377900

Protein biosynthesis > mRNA quality control > Exon Junction complex (EJC) > core components > component Magoh (2):
- Seita.2G244700
- Seita.6G007600

Protein biosynthesis > mRNA quality control > Exon Junction complex (EJC) > core components > component Y14 (3):
Seita.3G056100, Seita.9G042600, Seita.J001100

Protein biosynthesis > mRNA quality control > Exon Junction complex (EJC) > core components > component CASC3 (3):
- Seita.3G166500
- Seita.5G212800
- Seita.5G298900
